Organism: Kribbella italica. Proteins placed by automatic annotation (unreviewed entries).

Sub-pathway: UDP from UMP (UMPK route)
Step 1 of 1: UMP kinase (EC 2.7.4.22). Genes: pyrH (HDA39_001941, A0A7W9J3Z8), pyrH (HDA39_003177, A0A7W9J7S3)
  UMP + ATP = UDP + ADP [RHEA:24400]

Sub-pathway: CTP from UDP
Step 2 of 2: CTP synthase (glutamine hydrolyzing) (EC 6.3.4.2). Genes: pyrG (HDA39_004786, A0A7W9MWA3)
  UTP + L-glutamine + ATP + H2O = CTP + L-glutamate + ADP + phosphate + 2 H(+) [RHEA:26426]
  UTP + NH4(+) + ATP = CTP + ADP + phosphate + 2 H(+) [RHEA:16597]
  L-glutamine + H2O = L-glutamate + NH4(+) [RHEA:15889]

Pathway: CTP biosynthesis via de novo pathway (pyrimidine metabolism) in Kribbella italica.
